CTP biosynthesis via de novo pathway in Streptococcus ovuberis

Class: Pyrimidine metabolism. Proteins placed by automatic annotation (unreviewed entries).

Sub-pathway: UDP from UMP (UMPK route)
Step 1 of 1: UMP kinase (EC 2.7.4.22). Genes: pyrH (HF992_02755, A0A7X6S0X5)
  UMP + ATP = UDP + ADP [RHEA:24400]
